Starch and sucrose metabolism in Fusobacterium nucleatum subsp vincentii 4 1 13
Subsystem of AGORA2 Fusobacterium nucleatum subsp vincentii 4 1 13, a genome-scale metabolic model of Fusobacterium nucleatum subsp vincentii 4 1 13, version 2.01. It holds 6 reactions and 3 genes.

1. Amylomaltase (maltotriose) (AMALT1), EC 2.4.1.25
   Maltose + maltotriose => D-glucose + Maltotetraose  (cytosol)
   Genes: 469606.3.peg.1271
   MetaNetX MNXR94163

2. Amylomaltase (maltotetraose) (AMALT2), EC 2.4.1.25
   Maltose + Maltotetraose => D-glucose + maltopentaose  (cytosol)
   Genes: 469606.3.peg.1271
   MetaNetX MNXR94164

3. Amylomaltase (maltopentaose) (AMALT3), EC 2.4.1.25
   Maltose + maltopentaose => D-glucose + Maltohexaose  (cytosol)
   Genes: 469606.3.peg.1271
   MetaNetX MNXR94165

4. Amylomaltase (maltohexaose) (AMALT4), EC 2.4.1.25
   Maltose + Maltohexaose => D-glucose + maltoheptaose  (cytosol)
   Genes: 469606.3.peg.1271
   MetaNetX MNXR94166

5. Glycogen phosphorylase (GLCP3), EC 2.4.1.1
   Glycogen + proton + hydrogenphosphate <=> D-Glucose 1-phosphate + glycogen(n-1)  (cytosol)
   Genes: 469606.3.peg.1270

6. Glycogen synthase ADPGlc (GLCS3), EC 2.4.1.21
   ADP alpha-D-glucoside(2-) + glycogen(n-1) <=> ADP + Glycogen  (cytosol)
   Genes: 469606.3.peg.1266

Genes: 469606.3.peg.1271, 469606.3.peg.1270, 469606.3.peg.1266